Amino acids and related molecules in Streptomyces aurantiacus NRRL ISP 5412
Subsystem of EMBL GEMs Streptomyces aurantiacus NRRL ISP 5412, a genome-scale metabolic model of Streptomyces aurantiacus NRRL ISP 5412. It holds 12 reactions and 10 genes.
The model file names no subsystems; reactions are grouped by the subsystem or pathway that their identifiers have in BiGG, VMH, KEGG or MetaCyc, so a group may be only a fragment of its pathway.

reaction | equation | compartment | EC | gene rule | PMID
ACODA_1: Acetylornithine deacetylase | N2-Acetyl-L-ornithine + H2O -> Acetate + L Ornithine | cytosol | 3.5.1.14, 3.5.1.16 | WP_055513003.1 | -
ORNTA_1: Ornithine transaminase | 2-Oxoglutarate + L Ornithine -> L-Glutamate + L-Glutamate 5-semialdehyde | cytosol | 2.6.1.13 | WP_055511708.1 | -
ORNTAC_1: Ornithine transacetylase | N2-Acetyl-L-ornithine + L-Glutamate <-> N-Acetyl-L-glutamate + L Ornithine | cytosol | 2.3.1.35 | WP_055514595.1 | -
ARGN_1: Arginase | L-Arginine + H2O -> Urea + L Ornithine | cytosol | 3.5.3.1 | WP_055512168.1 | -
DAAOP: D alanyl aminopeptidase | D-Alanyl-D-alanine + H2O -> 2 D-Alanine | extracellular space | 3.4.13.22 | WP_055513006.1 | -
DHAD3: Dihydroxy acid dehydratase  2 3 dihydroxy 3 methylpentanoate | (R)-2,3-Dihydroxy-3-methylpentanoate -> H2O + R 2 Oxo 3 methylpentanoate | cytosol | - | WP_055511213.1 | -
ILEDHr: Isoleucine dehydrogenase | H2O + L-Isoleucine + NAD+ <-> H+ + NADH + Ammonium + R 2 Oxo 3 methylpentanoate | cytosol | 1.4.1.20, 1.4.1.9 | WP_055518108.1 | -
GGTAe2: Gamma glutamyltransferase | Reduced glutathione + H2O <-> Cys-Gly + L-Glutamate | extracellular space | 3.4.19, 3.4.19.13 | WP_079103441.1 | -
IZPN_1: Imidazolonepropionase | H2O + 4-Imidazolone-5-propanoate -> N-Formimidoyl-L-glutamate | cytosol | 3.5.2, 3.5.2.7 | WP_055515095.1 | -
SALADC2: Sulfinoalanine decarboxylase | L-Cysteate -> CO2 + Taurine | cytosol | 4.1.1.15, 4.1.1.29 | - | -
SHSL3: O succinylhomoserine lyase  methanethiol | O-Succinyl-L-homoserine + Methanethiol -> H+ + L-Methionine + Succinate | cytosol | 4.2.99.9 | - | -
TRPAS1: Tryptophanase  L cysteine | L-Cysteine + H2O -> H+ + Hydrogen sulfide + Ammonium + Pyruvate | cytosol | 4.4.1.1, 4.4.1.28, 4.4.1.8 | WP_055513310.1 | -